A KEGG organism pathway
Organism: Polistes canadensis (Eukaryotes > Animals > Insects > Hymenoptera)
Derived from the reference map by orthology, which does not show that the pathway is active here.

Genes
- Ide (106786397): insulin-degrading enzyme isoform X1 [K01408; EC 3.4.24.56]
- Lerp (106791957): insulin-like growth factor 2 receptor [K06564]

Name of this pathway: Virion - Herpesvirus - Polistes canadensis
KEGG pathway pcf03266
Class: Genetic Information Processing > Information processing in viruses
